Organism: Mus musculus
Source: Rat Genome Database disease ontology annotations
Evidence codes: ISO sequence orthology

Genes annotated directly (1):
- Elane (elastase, neutrophil expressed): ISO from ClinVar PMID:17053055

Further genes annotated to more specific terms (10):
- Clpb (ClpB caseinolytic peptidase B)
- Gata6 (GATA binding protein 6)
- Gfi1 (growth factor independent 1 transcription repressor)
- Hivep2 (human immunodeficiency virus type I enhancer binding protein 2)
- Sec61a1 (SEC61 translocon subunit alpha 1)
- Srp54a (signal recognition particle 54A)
- Srpra (signal recognition particle receptor alpha)
- Tcirg1 (T cell, immune regulator 1, ATPase, H+ transporting, lysosomal V0 protein A3)
- Tek (TEK receptor tyrosine kinase)
- Vma22 (vacuolar ATPase assembly factor VMA22)

Disease: autosomal dominant severe congenital neutropenia
A severe congenital neutropenia that has material basis in heterozygous mutation of an autosomal gene.
Identifier: DOID:0112130
Parent terms: is a severe congenital neutropenia; is a autosomal dominant disease
Child terms with annotated genes: severe congenital neutropenia 9 (1); severe congenital neutropenia 11 (1); severe congenital neutropenia 1 (2); severe congenital neutropenia 2 (3); severe congenital neutropenia 8 (4)
